Redox Metabolism in Allosalinactinospora lopnorensis CA15 2
Subsystem of EMBL GEMs Allosalinactinospora lopnorensis CA15 2, a genome-scale metabolic model of Allosalinactinospora lopnorensis CA15 2. It holds 4 reactions and 6 genes.
The model file names no subsystems; reactions are grouped by the subsystem or pathway that their identifiers have in BiGG, VMH, KEGG or MetaCyc, so a group may be only a fragment of its pathway.

reaction | equation | compartment | EC | gene rule | PMID
BMNMSHS | Mycothiol (reduced) + Bimane → 2 H+ + Bimane conjugated mycothiol (mtb) | cytosol | - | - | -
Cys-1D-myo-inositol 2-deoxy-D-glucopyranoside synthase | ATP + L-Cysteine + 1D-myo-inositol 2-deoxy-D-glucopyranoside → AMP + 2 H+ + Diphosphate + Cys-1D-myo-inositol 2-deoxy-D-glucopyranoside | cytosol | - | WP_082127118.1 | -
Peroxidase (multiple substrates) | Hydrogen peroxide + Methanol → Formaldehyde + 2 H2O | cytosol | 1.11.1.7 | WP_046469856.1 | -
Aldehyde dehydrogenase  formaldehyde  NAD | Formaldehyde + H2O + Nicotinamide adenine dinucleotide → Formate + 2 H+ + Nicotinamide adenine dinucleotide - reduced | cytosol | 1.2.1.46 | WP_046469688.1 or WP_046469793.1 or WP_046472329.1 or WP_052745535.1 | -